Cell wall organisation > cell wall proteins > hydroxyproline-rich glycoprotein activities > extensin activities > extensin glycosylation > extensin serine O-alpha-galactosyltransferase
Ananas comosus, MapMan bin assignment (PLAZA 5.0)

Identifier: 21.4.1.3.3.1
Parent bin: Cell wall organisation > cell wall proteins > hydroxyproline-rich glycoprotein activities > extensin activities > extensin glycosylation

Genes assigned to this bin (1):
- LOC109725897 (peptidyl serine alpha-galactosyltransferase)
